L-histidine biosynthesis in Sphingomonas endophytica

Class: Amino-acid biosynthesis. Proteins placed by automatic annotation (unreviewed entries).

Sub-pathway: L-histidine from 5-phospho-alpha-D-ribose 1-diphosphate
Step 1 of 9: ATP phosphoribosyltransferase (EC 2.4.2.17). Genes: hisG (NS334_13145, A0A147HYP9)
  1-(5-phospho-beta-D-ribosyl)-ATP + diphosphate = 5-phospho-alpha-D-ribose 1-diphosphate + ATP [RHEA:18473]
Step 2 of 9: phosphoribosyl-ATP diphosphatase (EC 3.6.1.31). Genes: hisE (NS334_12730, A0A147HZ87)
  1-(5-phospho-beta-D-ribosyl)-ATP + H2O = 1-(5-phospho-beta-D-ribosyl)-5'-AMP + diphosphate + H(+) [RHEA:22828]
Step 3 of 9: phosphoribosyl-AMP cyclohydrolase (EC 3.5.4.19); phosphoribosyl-ATP diphosphatase (EC 3.6.1.31). Genes: NS334_00865 (A0A147IAE3)
  1-(5-phospho-beta-D-ribosyl)-5'-AMP + H2O = 1-(5-phospho-beta-D-ribosyl)-5-[(5-phospho-beta-D-ribosylamino)methylideneamino]imidazole-4-carboxamide [RHEA:20049]
  1-(5-phospho-beta-D-ribosyl)-ATP + H2O = 1-(5-phospho-beta-D-ribosyl)-5'-AMP + diphosphate + H(+) [RHEA:22828]
Step 4 of 9: 1-(5-phosphoribosyl)-5-[(5-phosphoribosylamino)methylideneamino]imidazole-4-carboxamide isomerase (EC 5.3.1.16). Genes: hisA (NS334_05880, A0A147I5Z8)
  1-(5-phospho-beta-D-ribosyl)-5-[(5-phospho-beta-D-ribosylamino)methylideneamino]imidazole-4-carboxamide = 5-[(5-phospho-1-deoxy-D-ribulos-1-ylimino)methylamino]-1-(5-phospho-beta-D-ribosyl)imidazole-4-carboxamide [RHEA:15469]
Step 5 of 9: imidazole glycerol-phosphate synthase (EC 4.3.2.10). Genes: hisF (NS334_05890, A0A147I604)
  5-[(5-phospho-1-deoxy-D-ribulos-1-ylimino)methylamino]-1-(5-phospho-beta-D-ribosyl)imidazole-4-carboxamide + L-glutamine = D-erythro-1-(imidazol-4-yl)glycerol 3-phosphate + 5-amino-1-(5-phospho-beta-D-ribosyl)imidazole-4-carboxamide + L-glutamate + H(+) [RHEA:24793]
Step 5 of 9: imidazole glycerol-phosphate synthase (EC 4.3.2.10); glutaminase (EC 3.5.1.2). Genes: hisH (NS334_05875, A0A147I5W1)
  5-[(5-phospho-1-deoxy-D-ribulos-1-ylimino)methylamino]-1-(5-phospho-beta-D-ribosyl)imidazole-4-carboxamide + L-glutamine = D-erythro-1-(imidazol-4-yl)glycerol 3-phosphate + 5-amino-1-(5-phospho-beta-D-ribosyl)imidazole-4-carboxamide + L-glutamate + H(+) [RHEA:24793]
  L-glutamine + H2O = L-glutamate + NH4(+) [RHEA:15889]
Step 6 of 9: imidazoleglycerol-phosphate dehydratase (EC 4.2.1.19). Genes: hisB (NS334_05865, A0A147I5R2)
  D-erythro-1-(imidazol-4-yl)glycerol 3-phosphate = 3-(imidazol-4-yl)-2-oxopropyl phosphate + H2O [RHEA:11040]
Step 7 of 9: histidinol-phosphate transaminase (EC 2.6.1.9). Genes: hisC (NS334_02450, A0A147I8G2)
  L-histidinol phosphate + 2-oxoglutarate = 3-(imidazol-4-yl)-2-oxopropyl phosphate + L-glutamate [RHEA:23744]
Step 9 of 9: histidinol dehydrogenase (EC 1.1.1.23). Genes: hisD (NS334_13150, A0A147HYU4)
  L-histidinol + 2 NAD(+) + H2O = L-histidine + 2 NADH + 3 H(+) [RHEA:20641]
